Organism: Qipengyuania flava. Proteins placed by automatic annotation (unreviewed entries).

Sub-pathway: 5,6,7,8-tetrahydrofolate from 7,8-dihydrofolate
Step 1 of 1: dihydrofolate reductase (EC 1.5.1.3). Genes: EKJ_02900 (A0A222ERJ5)
  (6S)-5,6,7,8-tetrahydrofolate + NADP(+) = 7,8-dihydrofolate + NADPH + H(+) [RHEA:15009]

Not placed at a step:
Other members. Genes: EKJ_26960 (A0A3T1CLH3)

Pathway: tetrahydrofolate biosynthesis (cofactor biosynthesis) in Qipengyuania flava.
